Pyruvate metabolism - Gardnerella swidsinskii
KEGG pathway gsw00620
Organism: Gardnerella swidsinskii (Prokaryotes > Bacteria > Actinomycetota > Gardnerella)
The steps and any description are KEGG's general ones. This genome's genes are matched to them by orthology.
Class: Metabolism > Carbohydrate metabolism

## Phosphate acetyltransferase-acetate kinase pathway, acetyl-CoA => acetate (module M00579, complete in this genome)
Step 1: Acetyl-CoA <=> Acetyl phosphate. Acetyl-CoA + Orthophosphate <=> CoA + Acetyl phosphate (R00230, EC 2.3.1.8). Catalysed by phosphate acetyltransferase: pta (K9E37_06240).
Step 2: Acetyl phosphate <=> Acetate. ATP + Acetate <=> ADP + Acetyl phosphate (R00315, EC 2.7.2.1). Catalysed by acetate kinase: K9E37_06235.

## Further reactions
Phosphoenolpyruvate => Oxaloacetate. Orthophosphate + Oxaloacetate <=> H2O + Phosphoenolpyruvate + CO2 (R00345, EC 4.1.1.31). Catalysed by phosphoenolpyruvate carboxylase: K9E37_03220.
Phosphoenolpyruvate => Pyruvate. ATP + Pyruvate <=> ADP + Phosphoenolpyruvate (R00200, EC 2.7.1.40). Catalysed by pyruvate kinase: pyk (K9E37_06155).
Acetyl-CoA + Formate <=> Pyruvate. Acetyl-CoA + Formate <=> CoA + Pyruvate (R00212, EC 2.3.1.54). Catalysed by formate C-acetyltransferase: pflB (K9E37_01050).
Acetyl-CoA => Acetoacetyl-CoA. 2 Acetyl-CoA <=> CoA + Acetoacetyl-CoA (R00238, EC 2.3.1.9). Catalysed by acetyl-CoA C-acetyltransferase: K9E37_04925.
Acetyl-CoA => Malonyl-CoA. ATP + Acetyl-CoA + HCO3- <=> ADP + Orthophosphate + Malonyl-CoA (R00742, EC 6.4.1.2). Catalysed by acetyl-CoA/propionyl-CoA/long-chain acyl-CoA carboxylase, biotin carboxylase, biotin carboxyl carrier protein: K9E37_02400.
Phosphoenolpyruvate => Pyruvate. Nucleoside triphosphate + Pyruvate <=> NDP + Phosphoenolpyruvate (R02320, EC 2.7.1.40). Catalysed by pyruvate kinase: pyk.
(S)-Lactate <=> Pyruvate. (S)-Lactate + NAD+ <=> Pyruvate + NADH + H+ (R00703, EC 1.1.1.27). Catalysed by L-lactate dehydrogenase: K9E37_00035, K9E37_06040.
Acetaldehyde <=> Acetyl-CoA. Acetaldehyde + CoA + NAD+ <=> Acetyl-CoA + NADH + H+ (R00228, EC 1.2.1.10). Catalysed by acetaldehyde dehydrogenase / alcohol dehydrogenase: adhE (K9E37_04390).
Ethanol <=> Acetaldehyde. Ethanol + NAD+ <=> Acetaldehyde + NADH + H+ (R00754, EC 1.1.1.1). Catalysed by acetaldehyde dehydrogenase / alcohol dehydrogenase: adhE.

## Modules complete in this genome
Phosphate acetyltransferase-acetate kinase pathway, acetyl-CoA => acetate (M00579)
